Organism: Trifolium pratense
Source: MapMan bin assignment (PLAZA 5.0)

Genes assigned to this bin (2):
- TPR.G16887
- TPR.G9502

MapMan bin: Amino acid metabolism > degradation > branched-chain amino acid > valine > methylmalonate-semialdehyde dehydrogenase
Identifier: 4.2.7.6.2
Parent bin: Amino acid metabolism > degradation > branched-chain amino acid > valine
